MapMan bin: Solute transport > primary active transport > V-type ATPase complex > peripheral V1 subcomplex > subunit H
Species: Ananas comosus
Database: MapMan bin assignment (PLAZA 5.0)
Identifier: 24.1.1.2.8
Parent bin: Solute transport > primary active transport > V-type ATPase complex > peripheral V1 subcomplex

Genes assigned to this bin (3):
- Aco021924
- Aco023631
- Aco030946
